Organism: Mus musculus (translated from human by orthology)
Evidence: text mining, prediction, high-throughput screens or automatic expansion of pathway diagrams; not curated as such by hand

Text-mined or predicted regulation:
1. Transcription factors without a cited paper, each regulates transcription of [this gene product]: Ctcf, Egr1, Foxa1, Foxp1 [PAZAR, DoRothEA confidence D]; E2f4 [RegNetwork, TRED, DoRothEA confidence D]; Rad21 [ENCODE-proximal]; Satb1 [ReMap, DoRothEA confidence D]

Target: Gabra5
Identifier: Q8BHJ7
Protein name: Gamma-aminobutyric acid receptor subunit alpha-5